Organism: Agromyces protaetiae. Proteins placed by automatic annotation (unreviewed entries).

Sub-pathway: L-valine from pyruvate
Step 1 of 4: acetolactate synthase (EC 2.2.1.6). Genes: ET445_10405 (A0A4P6FCX5), ilvN (ET445_10410, A0A4P6FD94)
  2 pyruvate + H(+) = (2S)-2-acetolactate + CO2 [RHEA:25249]
Step 2 of 4: ketol-acid reductoisomerase (NADP(+)) (EC 1.1.1.86); ketol-acid reductoisomerase [NAD(P)(+)] (EC 1.1.1.383). Genes: ilvC (ET445_10415, A0A4P6FI99)
  (2R)-2,3-dihydroxy-3-methylbutanoate + NADP(+) = (2S)-2-acetolactate + NADPH + H(+) [RHEA:22068]
  (2R,3R)-2,3-dihydroxy-3-methylpentanoate + NADP(+) = (S)-2-ethyl-2-hydroxy-3-oxobutanoate + NADPH + H(+) [RHEA:13493]
Step 3 of 4: dihydroxy-acid dehydratase (EC 4.2.1.9). Genes: ilvD (ET445_10400, A0A4P6FCS8)
  (2R,3R)-2,3-dihydroxy-3-methylpentanoate = (S)-3-methyl-2-oxopentanoate + H2O [RHEA:27694]
  (2R)-2,3-dihydroxy-3-methylbutanoate = 3-methyl-2-oxobutanoate + H2O [RHEA:24809]
Step 4 of 4: branched-chain-amino-acid transaminase (EC 2.6.1.42). Genes: ET445_10465 (A0A4P6FDA3)
  L-leucine + 2-oxoglutarate = 4-methyl-2-oxopentanoate + L-glutamate [RHEA:18321]
  L-isoleucine + 2-oxoglutarate = (S)-3-methyl-2-oxopentanoate + L-glutamate [RHEA:24801]
  L-valine + 2-oxoglutarate = 3-methyl-2-oxobutanoate + L-glutamate [RHEA:24813]

Pathway: L-valine biosynthesis (amino-acid biosynthesis) in Agromyces protaetiae.
